Chorismate biosynthesis in Paenibacillus herberti

Class: Metabolic intermediate biosynthesis. Proteins placed by automatic annotation (unreviewed entries).

Sub-pathway: chorismate from D-erythrose 4-phosphate and phosphoenolpyruvate
Step 2 of 7: 3-dehydroquinate synthase (EC 4.2.3.4). Genes: aroB (CGZ75_08270, A0A229P3F0)
  7-phospho-2-dehydro-3-deoxy-D-arabino-heptonate = 3-dehydroquinate + phosphate [RHEA:21968]
Step 3 of 7: 3-dehydroquinate dehydratase (EC 4.2.1.10). Genes: aroQ (CGZ75_08895, A0A229P391)
  3-dehydroquinate = 3-dehydroshikimate + H2O [RHEA:21096]
Step 4 of 7: shikimate dehydrogenase (NADP(+)) (EC 1.1.1.25). Genes: aroE (CGZ75_01865, A0A229P071)
  shikimate + NADP(+) = 3-dehydroshikimate + NADPH + H(+) [RHEA:17737]
Step 5 of 7: shikimate kinase (EC 2.7.1.71). Genes: aroK (CGZ75_03565, A0A229P110)
  shikimate + ATP = 3-phosphoshikimate + ADP + H(+) [RHEA:13121]
Step 6 of 7: 3-phosphoshikimate 1-carboxyvinyltransferase (EC 2.5.1.19). Genes: aroA (CGZ75_04065, A0A229P0W8), aroA (CGZ75_03570, A0A229P0Z7)
  3-phosphoshikimate + phosphoenolpyruvate = 5-O-(1-carboxyvinyl)-3-phosphoshikimate + phosphate [RHEA:21256]
Step 7 of 7: chorismate synthase (EC 4.2.3.5). Genes: aroC (CGZ75_10655, A0A229P4S9)
  5-O-(1-carboxyvinyl)-3-phosphoshikimate = chorismate + phosphate [RHEA:21020]
